Organism: Iocasia frigidifontis. Proteins placed by automatic annotation (unreviewed entries).

Member: UDP-N-acetylglucosamine diphosphorylase (EC 2.7.7.23); glucosamine-1-phosphate N-acetyltransferase (EC 2.3.1.157). Genes: glmU (GM661_16535, A0A8A7KCB6)
  N-acetyl-alpha-D-glucosamine 1-phosphate + UTP + H(+) = UDP-N-acetyl-alpha-D-glucosamine + diphosphate [RHEA:13509]
  alpha-D-glucosamine 1-phosphate + acetyl-CoA = N-acetyl-alpha-D-glucosamine 1-phosphate + CoA + H(+) [RHEA:13725]
Member: UDP-3-O-(3-hydroxymyristoyl)glucosamine N-acyltransferase (EC 2.3.1.191). Genes: lpxD (GM661_02315, A0A8A7K6U2)
  a UDP-3-O-[(3R)-3-hydroxyacyl]-alpha-D-glucosamine + a (3R)-hydroxyacyl-[ACP] = a UDP-2-N,3-O-bis[(3R)-3-hydroxyacyl]-alpha-D-glucosamine + holo-[ACP] + H(+) [RHEA:53836]

Pathway: LPS lipid A biosynthesis (bacterial outer membrane biogenesis) in Iocasia frigidifontis.
